7,8-dihydroneopterin triphosphate biosynthesis in Orbilia oligospora ATCC 24927

Class: Cofactor biosynthesis. Proteins placed by automatic annotation (unreviewed entries).

Other members. Genes: AOL_s00007g516 (G1X2K7)
